Photosynthesis > photophosphorylation > chlororespiration > non-heme diiron quinol oxidase (PTOX)
Panicum hallii, MapMan bin assignment (PLAZA 5.0)

Identifier: 1.1.8.2
Parent bin: Photosynthesis > photophosphorylation > chlororespiration

Genes assigned to this bin (1):
- Pahal.7G330900
